Organism: Homo sapiens

Components:
IDE (Insulin-degrading enzyme, UniProt P14735)
HOXC9 (Homeobox protein Hox-C9, UniProt P31274)

hu.MAP: huMAP3_00335.1
Evidence: machine learning method evidence used in automatic assertion (ECO:0008004)

Complex: Predicted complex HOXC9-IDE
Complex Portal accession: CPX-15155